N(7)-methylguanine-tRNA biosynthesis in Paraburkholderia acidiphila

Class: tRNA modification. Proteins placed by automatic annotation (unreviewed entries).

Member: tRNA (guanine(46)-N(7))-methyltransferase (EC 2.1.1.33). Genes: trmB (FAZ97_10860, A0A7Z2G5W2)
  guanosine(46) in tRNA + S-adenosyl-L-methionine = N(7)-methylguanosine(46) in tRNA + S-adenosyl-L-homocysteine [RHEA:42708]
